One subsystem of EMBL GEMs Acetobacter indonesiensis 5H 1, a genome-scale metabolic model of Acetobacter indonesiensis 5H 1: 5 reactions and 4 genes.
The model file names no subsystems; reactions are grouped by the subsystem or pathway that their identifiers have in BiGG, VMH, KEGG or MetaCyc, so a group may be only a fragment of its pathway.

1. 4 hydroxybenzoate NADPHoxygen oxidoreductase  3 hydroxylating, EC 1.14.13.33
   4-Hydroxybenzoate + H+ + NADPH + O2 -> H2O + NADP+ + 3,4-Dihydroxybenzoate  (cytosol)
   Genes: AIN02nite_RS14415 [WP_048847983_1]

2. Protocatechuate 3 4 dioxygenase, EC 1.13.11.3
   O2 + 3,4-Dihydroxybenzoate -> 2 H+ + Cis,cis-Butadiene-1,2,4-tricarboxylate  (cytosol)

3. MUCCY kt, EC 5.5.1.2
   H+ + Cis,cis-Butadiene-1,2,4-tricarboxylate -> 4-Carboxymuconolactone  (cytosol)

4. 3-oxoadipate enol-lactone hydrolase, EC 3.1.1.24
   H2O + 5-Oxo-4,5-dihydrofuran-2-acetate -> H+ + 3-Oxoadipate  (cytosol)
   Genes: AIN02nite_RS06965 [WP_084593427_1]

5. 3-oxoadipate CoA-transferase, EC 2.8.3.6
   Succinyl-CoA + 3-Oxoadipate -> 3-Oxoadipyl-CoA + Succinate  (cytosol)
   Genes: AIN02nite_RS11275 [WP_048848079_1] and AIN02nite_RS11270 [WP_048848080_1]

Genes: AIN02nite_RS11275, AIN02nite_RS11270, AIN02nite_RS14415, AIN02nite_RS06965

Subsystem: Aromatic Compounds Degradation, B Ketoadipate pathway